Organism: Secale cereale
Source: MapMan bin assignment (PLAZA 5.0)

Genes assigned to this bin (1):
- GWHGASIY016561

MapMan bin: Protein modification > targeting peptide maturation > endomembrane system > SPC endoplasmic signal peptidase complex > component SPCs1
Identifier: 18.11.1.1.2
Parent bin: Protein modification > targeting peptide maturation > endomembrane system > SPC endoplasmic signal peptidase complex
